MapMan bin: Protein homeostasis > protein quality control > Hsp90 chaperone system
Species: Brassica rapa
Database: MapMan bin assignment (PLAZA 5.0)
Identifier: 19.1.6
Parent bin: Protein homeostasis > protein quality control
Child terms with annotated genes: Protein homeostasis > protein quality control > Hsp90 chaperone system > chaperone (Hsp90) (14); Protein homeostasis > protein quality control > Hsp90 chaperone system > Hsp90-co-chaperone (P23) (7); Protein homeostasis > protein quality control > Hsp90 chaperone system > Hsp90-co-chaperone (SGT1) (4)

Protein homeostasis > protein quality control > Hsp90 chaperone system > chaperone (Hsp90) (14):
- BraA01t01491Z
- BraA03t14570Z
- BraA03t10675Z
- BraA03t10678Z
- BraA09t38066Z
- BraA01t04364Z
- BraA03t10648Z
- BraA06t27191Z
- BraA02t08394Z
- BraA05t22778Z
- BraA02t06004Z
- BraA08t34104Z
- BraA10t43098Z
- BraA02t06010Z

Protein homeostasis > protein quality control > Hsp90 chaperone system > Hsp90-co-chaperone (P23) (7):
- BraA01t04424Z
- BraA09t39688Z
- BraA10t42429Z
- BraA02t07461Z
- BraA05t23100Z
- BraA01t04557Z
- BraA03t12282Z

Protein homeostasis > protein quality control > Hsp90 chaperone system > Hsp90-co-chaperone (SGT1) (4):
BraA01t01428Z, BraA01t01429Z, BraA03t12130Z, BraA09t38359Z
